Organism: Amborella trichopoda
Source: MapMan bin assignment (PLAZA 5.0)

Genes assigned to this bin (1):
- ATR0559G034

MapMan bin: Lipid metabolism > fatty acid biosynthesis > endoplasmic reticulum-localized fatty acid elongase (FAE) system > fatty acid elongation complex > enoyl-CoA reductase (ECR)
Identifier: 5.1.6.1.3
Parent bin: Lipid metabolism > fatty acid biosynthesis > endoplasmic reticulum-localized fatty acid elongase (FAE) system > fatty acid elongation complex
